Organism: Brassica oleracea
Source: PlantRegMap (part 2 of 2)
Method: promoter motif matches that lie in conserved elements or pass the FunTFBS conservation filter

Targets with a motif in a conserved element, continued:
LOC106310439, LOC106310443, LOC106310477, LOC106310507, LOC106310509, LOC106310523, LOC106310555, LOC106310592, LOC106310595, LOC106310610, LOC106310652, LOC106310673, LOC106310679, LOC106310705, LOC106310782, LOC106310804, LOC106310838, LOC106310856, LOC106310869, LOC106310871, LOC106310917, LOC106310930, LOC106310939, LOC106310949, LOC106311006,
LOC106311017, LOC106311079, LOC106311126, LOC106311155, LOC106311188, LOC106311205, LOC106311217, LOC106311234, LOC106311244, LOC106311295, LOC106311324, LOC106311347, LOC106311351, LOC106311356, LOC106311364, LOC106311378, LOC106311404, LOC106311406, LOC106311411, LOC106311412, LOC106311423, LOC106311473, LOC106311476, LOC106311481, LOC106311485,
LOC106311500, LOC106311506, LOC106311547, LOC106311559, LOC106311561, LOC106311567, LOC106311580, LOC106311631, LOC106311656, LOC106311688, LOC106311702, LOC106311715, LOC106311716, LOC106311723, LOC106311741, LOC106311769, LOC106311811, LOC106311884, LOC106311907, LOC106311933, LOC106311936, LOC106311949, LOC106311974, LOC106311992, LOC106311993,
LOC106311994, LOC106312058, LOC106312095, LOC106312110, LOC106312129, LOC106312145, LOC106312162, LOC106312165, LOC106312191, LOC106312201, LOC106312228, LOC106312236, LOC106312251, LOC106312255, LOC106312256, LOC106312262, LOC106312263, LOC106312278, LOC106312289, LOC106312301, LOC106312323, LOC106312325, LOC106312357, LOC106312374, LOC106312394,
LOC106312396, LOC106312413, LOC106312414, LOC106312441, LOC106312453, LOC106312455, LOC106312460, LOC106312465, LOC106312476, LOC106312478, LOC106312484, LOC106312517, LOC106312518, LOC106312536, LOC106312539, LOC106312543, LOC106312615, LOC106312656, LOC106312657, LOC106312702, LOC106312705, LOC106312727, LOC106312769, LOC106312770, LOC106312804,
LOC106312817, LOC106312835, LOC106312847, LOC106312848, LOC106312871, LOC106312874, LOC106312885, LOC106312931, LOC106312942, LOC106312947, LOC106312966, LOC106313008, LOC106313022, LOC106313049, LOC106313064, LOC106313071, LOC106313083, LOC106313146, LOC106313162, LOC106313229, LOC106313267, LOC106313271, LOC106313297, LOC106313301, LOC106313324,
LOC106313330, LOC106313381, LOC106313392, LOC106313424, LOC106313426, LOC106313448, LOC106313466, LOC106313512, LOC106313521, LOC106313538, LOC106313547, LOC106313551, LOC106313564, LOC106313575, LOC106313607, LOC106313610, LOC106313669, LOC106313704, LOC106313711, LOC106313746, LOC106313806, LOC106313842, LOC106313887, LOC106313925, LOC106313960,
LOC106314008, LOC106314015, LOC106314034, LOC106314091, LOC106314119, LOC106314121, LOC106314179, LOC106314217, LOC106314234, LOC106314281, LOC106314338, LOC106314422, LOC106314501, LOC106314535, LOC106314565, LOC106314599, LOC106314696, LOC106314779, LOC106314791, LOC106314917, LOC106314927, LOC106314970, LOC106315029, LOC106315045, LOC106315123,
LOC106315238, LOC106315298, LOC106315318, LOC106315327, LOC106315335, LOC106315351, LOC106315384, LOC106315406, LOC106315458, LOC106315487, LOC106315502, LOC106315507, LOC106315542, LOC106315547, LOC106315571, LOC106315577, LOC106315599, LOC106315608, LOC106315633, LOC106315643, LOC106315649, LOC106315704, LOC106315744, LOC106315748, LOC106315756,
LOC106315768, LOC106315776, LOC106315798, LOC106315799, LOC106315803, LOC106315813, LOC106315818, LOC106315838, LOC106315843, LOC106315848, LOC106315869, LOC106315884, LOC106315897, LOC106315926, LOC106315946, LOC106315949, LOC106316069, LOC106316078, LOC106316094, LOC106316124, LOC106316163, LOC106316208, LOC106316254, LOC106316309, LOC106316387,
LOC106316398, LOC106316428, LOC106316429, LOC106316432, LOC106316459, LOC106316492, LOC106316588, LOC106316661, LOC106316683, LOC106316709, LOC106316723, LOC106316786, LOC106316825, LOC106316906, LOC106317000, LOC106317027, LOC106317063, LOC106317097, LOC106317253, LOC106317321, LOC106317359, LOC106317371, LOC106317381, LOC106317385, LOC106317394,
LOC106317405, LOC106317408, LOC106317455, LOC106317493, LOC106317520, LOC106317590, LOC106317591, LOC106317621, LOC106317627, LOC106317655, LOC106317662, LOC106317722, LOC106317724, LOC106317731, LOC106317742, LOC106317773, LOC106317777, LOC106317801, LOC106317805, LOC106317809, LOC106317811, LOC106317817, LOC106317818, LOC106317828, LOC106317836,
LOC106317849, LOC106317851, LOC106317852, LOC106317873, LOC106317881, LOC106317895, LOC106317901, LOC106317925, LOC106317926, LOC106317935, LOC106317990, LOC106318001, LOC106318021, LOC106318035, LOC106318036, LOC106318045, LOC106318049, LOC106318062, LOC106318065, LOC106318072, LOC106318097, LOC106318099, LOC106318100, LOC106318119, LOC106318125,
LOC106318142, LOC106318144, LOC106318146, LOC106318158, LOC106318175, LOC106318189, LOC106318214, LOC106318215, LOC106318225, LOC106318228, LOC106318231, LOC106318232, LOC106318239, LOC106318245, LOC106318247, LOC106318250, LOC106318264, LOC106318276, LOC106318284, LOC106318290, LOC106318310, LOC106318313, LOC106318339, LOC106318349, LOC106318361,
LOC106318362, LOC106318375, LOC106318422, LOC106318424, LOC106318492, LOC106318512, LOC106318520, LOC106318521, LOC106318522, LOC106318525, LOC106318537, LOC106318558, LOC106318559, LOC106318567, LOC106318592, LOC106318595, LOC106318631, LOC106318643, LOC106318650, LOC106318653, LOC106318662, LOC106318678, LOC106318691, LOC106318710, LOC106318714,
LOC106318737, LOC106318746, LOC106318748, LOC106318762, LOC106318764, LOC106318770, LOC106318777, LOC106318819, LOC106318825, LOC106318837, LOC106318858, LOC106318864, LOC106318865, LOC106318886, LOC106318894, LOC106318895, LOC106318914, LOC106318932, LOC106318948, LOC106318949, LOC106318953, LOC106318994, LOC106318999, LOC106319021, LOC106319024,
LOC106319031, LOC106319036, LOC106319038, LOC106319053, LOC106319071, LOC106319092, LOC106319101, LOC106319142, LOC106319165, LOC106319168, LOC106319198, LOC106319210, LOC106319212, LOC106319258, LOC106319261, LOC106319264, LOC106319266, LOC106319281, LOC106319282, LOC106319298, LOC106319303, LOC106319311, LOC106319312, LOC106319319, LOC106319326,
LOC106319333, LOC106319344, LOC106319356, LOC106319357, LOC106319362, LOC106319385, LOC106319426, LOC106319443, LOC106319456, LOC106319489, LOC106319491, LOC106319494, LOC106319513, LOC106319517, LOC106319549, LOC106319554, LOC106319555, LOC106319575, LOC106319598, LOC106319663, LOC106319683, LOC106319691, LOC106319707, LOC106319737, LOC106319741,
LOC106319754, LOC106319762, LOC106319764, LOC106319765, LOC106319781, LOC106319782, LOC106319787, LOC106319799, LOC106319882, LOC106319928, LOC106319998, LOC106320021, LOC106320108, LOC106320111, LOC106320172, LOC106320183, LOC106320214, LOC106320215, LOC106320264, LOC106320311, LOC106320339, LOC106320353, LOC106320363, LOC106320447, LOC106320481,
LOC106320483, LOC106320488, LOC106320537, LOC106320577, LOC106320587, LOC106320613, LOC106320684, LOC106320765, LOC106320781, LOC106320817, LOC106320905, LOC106320920, LOC106320960, LOC106320980, LOC106321080, LOC106321107, LOC106321130, LOC106321150, LOC106321257, LOC106321493, LOC106321516, LOC106321545, LOC106321648, LOC106321863, LOC106322060,
LOC106322088, LOC106322442, LOC106322447, LOC106322526, LOC106322529, LOC106322534, LOC106322537, LOC106322579, LOC106322596, LOC106322633, LOC106322634, LOC106322686, LOC106322712, LOC106322721, LOC106322746, LOC106322778, LOC106322789, LOC106322796, LOC106322800, LOC106322832, LOC106322843, LOC106322862, LOC106322888, LOC106322919, LOC106322928,
LOC106322986, LOC106323056, LOC106323074, LOC106323078, LOC106323094, LOC106323144, LOC106323169, LOC106323174, LOC106323191, LOC106323199, LOC106323259, LOC106323271, LOC106323294, LOC106323319, LOC106323399, LOC106323407, LOC106323456, LOC106323463, LOC106323692, LOC106323723, LOC106323727, LOC106323732, LOC106323778, LOC106323794, LOC106323795,
LOC106323818, LOC106323828, LOC106323906, LOC106323937, LOC106323962, LOC106323975, LOC106323983, LOC106324088, LOC106324173, LOC106324178, LOC106324257, LOC106324287, LOC106324333, LOC106324347, LOC106324403, LOC106324437, LOC106324525, LOC106324557, LOC106324591, LOC106324603, LOC106324616, LOC106324633, LOC106324640, LOC106324655, LOC106324695,
LOC106324723, LOC106324742, LOC106324746, LOC106324770, LOC106324841, LOC106324870, LOC106324878, LOC106324933, LOC106324979, LOC106325027, LOC106325121, LOC106325137, LOC106325172, LOC106325187, LOC106325249, LOC106325265, LOC106325287, LOC106325408, LOC106325493, LOC106325553, LOC106325572, LOC106325575, LOC106325591, LOC106325645, LOC106325662,
LOC106325691, LOC106325701, LOC106325714, LOC106325729, LOC106325740, LOC106325778, LOC106325802, LOC106325863, LOC106325884, LOC106325891, LOC106325895, LOC106325969, LOC106325975, LOC106326014, LOC106326064, LOC106326068, LOC106326091, LOC106326095, LOC106326125, LOC106326152, LOC106326166, LOC106326203, LOC106326244, LOC106326329, LOC106326338,
LOC106326354, LOC106326355, LOC106326424, LOC106326437, LOC106326442, LOC106326451, LOC106326465, LOC106326480, LOC106326494, LOC106326532, LOC106326621, LOC106326640, LOC106326719, LOC106326726, LOC106326735, LOC106326740, LOC106326766, LOC106326767, LOC106326768, LOC106326774, LOC106326797, LOC106326815, LOC106326833, LOC106326836, LOC106326842,
LOC106326880, LOC106326932, LOC106326943, LOC106326969, LOC106326972, LOC106326976, LOC106326984, LOC106326986, LOC106327033, LOC106327036, LOC106327075, LOC106327077, LOC106327128, LOC106327144, LOC106327163, LOC106327169, LOC106327174, LOC106327201, LOC106327209, LOC106327213, LOC106327222, LOC106327270, LOC106327291, LOC106327295, LOC106327323,
LOC106327327, LOC106327329, LOC106327330, LOC106327335, LOC106327352, LOC106327365, LOC106327366, LOC106327392, LOC106327538, LOC106327564, LOC106327585, LOC106327610, LOC106327637, LOC106327660, LOC106327683, LOC106327684, LOC106327721, LOC106327750, LOC106327761, LOC106327779, LOC106327797, LOC106327820, LOC106327864, LOC106327949, LOC106327950,
LOC106327963, LOC106327995, LOC106328011, LOC106328020, LOC106328026, LOC106328027, LOC106328047, LOC106328050, LOC106328058, LOC106328063, LOC106328069, LOC106328077, LOC106328115, LOC106328124, LOC106328142, LOC106328172, LOC106328175, LOC106328178, LOC106328188, LOC106328256, LOC106328265, LOC106328279, LOC106328283, LOC106328286, LOC106328370,
LOC106328376, LOC106328402, LOC106328406, LOC106328416, LOC106328438, LOC106328476, LOC106328492, LOC106328541, LOC106328548, LOC106328600, LOC106328652, LOC106328679, LOC106328693, LOC106328704, LOC106328734, LOC106328755, LOC106328758, LOC106328759, LOC106328773, LOC106328805, LOC106328825, LOC106328856, LOC106328900, LOC106328938, LOC106328944,
LOC106328945, LOC106328964, LOC106329012, LOC106329038, LOC106329080, LOC106329090, LOC106329196, LOC106329199, LOC106329221, LOC106329248, LOC106329269, LOC106329310, LOC106329325, LOC106329337, LOC106329339, LOC106329360, LOC106329391, LOC106329407, LOC106329427, LOC106329473, LOC106329482, LOC106329496, LOC106329516, LOC106329535, LOC106329551,
LOC106329563, LOC106329615, LOC106329620, LOC106329662, LOC106329673, LOC106329677, LOC106329683, LOC106329691, LOC106329693, LOC106329696, LOC106329714, LOC106329735, LOC106329755, LOC106329776, LOC106329787, LOC106329798, LOC106329826, LOC106329913, LOC106329926, LOC106329982, LOC106330007, LOC106330058, LOC106330069, LOC106330093, LOC106330162,
LOC106330217, LOC106330232, LOC106330238, LOC106330249, LOC106330307, LOC106330397, LOC106330452, LOC106330475, LOC106330543, LOC106330557, LOC106330868, LOC106330901, LOC106330924, LOC106330946, LOC106330984, LOC106331085, LOC106331241, LOC106331259, LOC106331264, LOC106331276, LOC106331305, LOC106331308, LOC106331323, LOC106331341, LOC106331345,
LOC106331358, LOC106331362, LOC106331369, LOC106331370, LOC106331388, LOC106331395, LOC106331431, LOC106331490, LOC106331491, LOC106331496, LOC106331500, LOC106331506, LOC106331516, LOC106331547, LOC106331556, LOC106331569, LOC106331579, LOC106331593, LOC106331595, LOC106331620, LOC106331629, LOC106331664, LOC106331686, LOC106331691, LOC106331712,
LOC106331737, LOC106331738, LOC106331769, LOC106331771, LOC106331789, LOC106331790, LOC106331791, LOC106331814, LOC106331839, LOC106331966, LOC106331981, LOC106331983, LOC106331987, LOC106332004, LOC106332005, LOC106332015, LOC106332033, LOC106332046, LOC106332056, LOC106332058, LOC106332091, LOC106332146, LOC106332149, LOC106332155, LOC106332192,
LOC106332200, LOC106332233, LOC106332236, LOC106332251, LOC106332279, LOC106332280, LOC106332285, LOC106332305, LOC106332315, LOC106332319, LOC106332392, LOC106332409, LOC106332437, LOC106332469, LOC106332487, LOC106332560, LOC106332590, LOC106332593, LOC106332623, LOC106332632, LOC106332642, LOC106332646, LOC106332776, LOC106332796, LOC106332811,
LOC106332820, LOC106332834, LOC106332847, LOC106332850, LOC106332898, LOC106332915, LOC106332990, LOC106333031, LOC106333057, LOC106333060, LOC106333067, LOC106333126, LOC106333141, LOC106333176, LOC106333204, LOC106333252, LOC106333273, LOC106333329, LOC106333358, LOC106333408, LOC106333421, LOC106333437, LOC106333547, LOC106333583, LOC106333589,
LOC106333658, LOC106333670, LOC106333728, LOC106333744, LOC106333769, LOC106333825, LOC106333835, LOC106333868, LOC106333933, LOC106333941, LOC106333959, LOC106333982, LOC106333984, LOC106333991, LOC106334010, LOC106334011, LOC106334030, LOC106334057, LOC106334100, LOC106334121, LOC106334139, LOC106334147, LOC106334249, LOC106334304, LOC106334312,
LOC106334403, LOC106334414, LOC106334430, LOC106334453, LOC106334476, LOC106334491, LOC106334496, LOC106334552, LOC106334578, LOC106334582, LOC106334624, LOC106334634, LOC106334655, LOC106334684, LOC106334685, LOC106334686, LOC106334701, LOC106334712, LOC106334719, LOC106334798, LOC106334803, LOC106334818, LOC106334846, LOC106334850, LOC106334898,
LOC106334910, LOC106334918, LOC106334955, LOC106334965, LOC106334966, LOC106334981, LOC106335027, LOC106335028, LOC106335044, LOC106335060, LOC106335064, LOC106335072, LOC106335083, LOC106335098, LOC106335122, LOC106335128, LOC106335164, LOC106335188, LOC106335228, LOC106335229, LOC106335234, LOC106335244, LOC106335247, LOC106335250, LOC106335257,
LOC106335272, LOC106335280, LOC106335284, LOC106335297, LOC106335301, LOC106335309, LOC106335323, LOC106335334, LOC106335354, LOC106335361, LOC106335397, LOC106335403, LOC106335428, LOC106335429, LOC106335454, LOC106335470, LOC106335480, LOC106335486, LOC106335533, LOC106335550, LOC106335569, LOC106335608, LOC106335613, LOC106335629, LOC106335653,
LOC106335668, LOC106335690, LOC106335699, LOC106335713, LOC106335714, LOC106335726, LOC106335787, LOC106335796, LOC106335799, LOC106335804, LOC106335825, LOC106335834, LOC106335841, LOC106335860, LOC106335912, LOC106335923, LOC106335932, LOC106335981, LOC106335997, LOC106336012, LOC106336015, LOC106336016, LOC106336020, LOC106336047, LOC106336048,
LOC106336055, LOC106336058, LOC106336061, LOC106336075, LOC106336110, LOC106336149, LOC106336151, LOC106336175, LOC106336195, LOC106336234, LOC106336268, LOC106336281, LOC106336319, LOC106336379, LOC106336408, LOC106336410, LOC106336418, LOC106336459, LOC106336462, LOC106336478, LOC106336484, LOC106336504, LOC106336513, LOC106336528, LOC106336551,
LOC106336566, LOC106336567, LOC106336600, LOC106336606, LOC106336610, LOC106336655, LOC106336656, LOC106336695, LOC106336719, LOC106336724, LOC106336760, LOC106336776, LOC106336791, LOC106336830, LOC106336854, LOC106336865, LOC106336877, LOC106336928, LOC106336952, LOC106337008, LOC106337054, LOC106337087, LOC106337096, LOC106337102, LOC106337118,
LOC106337167, LOC106337236, LOC106337261, LOC106337284, LOC106337295, LOC106337307, LOC106337337, LOC106337375, LOC106337398, LOC106337409, LOC106337416, LOC106337447, LOC106337475, LOC106337488, LOC106337511, LOC106337554, LOC106337649, LOC106337678, LOC106337701, LOC106337720, LOC106337812, LOC106337823, LOC106337872, LOC106337874, LOC106337901,
LOC106337979, LOC106338034, LOC106338071, LOC106338117, LOC106338170, LOC106338353, LOC106338414, LOC106338415, LOC106338444, LOC106338482, LOC106338597, LOC106338616, LOC106338632, LOC106338644, LOC106338746, LOC106338767, LOC106338768, LOC106338791, LOC106338900, LOC106338915, LOC106338949, LOC106338976, LOC106339016, LOC106339018, LOC106339047,
LOC106339120, LOC106339162, LOC106339248, LOC106339256, LOC106339281, LOC106339297, LOC106339336, LOC106339337, LOC106339392, LOC106339394, LOC106339408, LOC106339418, LOC106339435, LOC106339468, LOC106339474, LOC106339484, LOC106339487, LOC106339517, LOC106339520, LOC106339531, LOC106339541, LOC106339544, LOC106339561, LOC106339577, LOC106339677,
LOC106339766, LOC106339793, LOC106339923, LOC106339954, LOC106339979, LOC106340063, LOC106340078, LOC106340080, LOC106340104, LOC106340150, LOC106340175, LOC106340180, LOC106340200, LOC106340301, LOC106340323, LOC106340332, LOC106340377, LOC106340389, LOC106340433, LOC106340542, LOC106340543, LOC106340568, LOC106340658, LOC106340697, LOC106340814,
LOC106340820, LOC106340824, LOC106340864, LOC106340873, LOC106340888, LOC106340936, LOC106340962, LOC106341030, LOC106341052, LOC106341091, LOC106341131, LOC106341180, LOC106341200, LOC106341201, LOC106341281, LOC106341286, LOC106341287, LOC106341302, LOC106341315, LOC106341369, LOC106341380, LOC106341402, LOC106341405, LOC106341434, LOC106341490,
LOC106341491, LOC106341494, LOC106341527, LOC106341528, LOC106341539, LOC106341565, LOC106341572, LOC106341601, LOC106341606, LOC106341657, LOC106341663, LOC106341664, LOC106341690, LOC106341691, LOC106341692, LOC106341713, LOC106341723, LOC106341741, LOC106341769, LOC106341773, LOC106341814, LOC106341828, LOC106341895, LOC106341950, LOC106341960,
LOC106342005, LOC106342024, LOC106342058, LOC106342064, LOC106342068, LOC106342091, LOC106342104, LOC106342113, LOC106342128, LOC106342132, LOC106342137, LOC106342159, LOC106342190, LOC106342282, LOC106342376, LOC106342383, LOC106342404, LOC106342407, LOC106342409, LOC106342428, LOC106342429, LOC106342463, LOC106342488, LOC106342494, LOC106342510,
LOC106342528, LOC106342531, LOC106342541, LOC106342594, LOC106342595, LOC106342598, LOC106342603, LOC106342619, LOC106342637, LOC106342647, LOC106342691, LOC106342731, LOC106342732, LOC106342740, LOC106342745, LOC106342766, LOC106342793, LOC106342796, LOC106342846, LOC106342864, LOC106342902, LOC106342936, LOC106342945, LOC106342961, LOC106343031,
LOC106343104, LOC106343108, LOC106343123, LOC106343124, LOC106343136, LOC106343147, LOC106343164, LOC106343227, LOC106343234, LOC106343252, LOC106343302, LOC106343334, LOC106343339, LOC106343341, LOC106343376, LOC106343389, LOC106343427, LOC106343430, LOC106343431, LOC106343438, LOC106343485, LOC106343487, LOC106343490, LOC106343493, LOC106343517,
LOC106343519, LOC106343583, LOC106343588, LOC106343602, LOC106343637, LOC106343670, LOC106343698, LOC106343707, LOC106343715, LOC106343725, LOC106343746, LOC106343770, LOC106343826, LOC106343837, LOC106343862, LOC106343869, LOC106343921, LOC106343937, LOC106343961, LOC106343969, LOC106343991, LOC106344008, LOC106344019, LOC106344030, LOC106344041,
LOC106344089, LOC106344127, LOC106344150, LOC106344159, LOC106344192, LOC106344194, LOC106344272, LOC106344379, LOC106344546, LOC106344562, LOC106344570, LOC106344572, LOC106344592, LOC106344642, LOC106344654, LOC106344736, LOC106344827, LOC106344884, LOC106344924, LOC106344967, LOC106344980, LOC106345016, LOC106345138, orf101e, orf119,
rpl2, TRNAA-CGC, TRNAA-UGC, TRNAD-GUC, TRNAE-CUC, TRNAE-UUC, TRNAG-CCC, TRNAG-GCC, TRNAH-GUG, TRNAI-UAU, TRNAK-CUU, TRNAL-AAG, TRNAL-CAG, TRNAP-UGG, TRNAQ-CUG, TRNAR-ACG, TRNAS-AGA, TRNAT-AGU, TRNAT-UGU, TRNAV-AAC, TRNAV-CAC, TRNAV-UAC, TRNAW-CCA, TRNAY-GUA, trnK

Regulon: LOC106326579 targets
Product: ethylene-responsive transcription factor ERF021-like
